# Starch and sucrose metabolism - Lacinutrix neustonica
KEGG pathway lnu00500
Organism: Lacinutrix neustonica (Prokaryotes > Bacteria > Bacteroidota > Lacinutrix)
The steps and any description are KEGG's general ones. This genome's genes are matched to them by orthology.
Class: Metabolism > Carbohydrate metabolism

[Reactions]
  Cellobiose => D-Glucose. Cellobiose + H2O <=> 2 D-Glucose (R00306, EC 3.2.1.21). Catalysed by beta-glucosidase: bglX (N7U66_03590).
  Cellodextrin => Cellobiose + D-Glucose. Cellodextrin + (n-2) H2O <=> (n-2) D-Glucose + Cellobiose (R02887, EC 3.2.1.21). Catalysed by beta-glucosidase: bglX.
  beta-D-Glucoside => D-Glucose. beta-D-Glucoside + H2O <=> D-Glucose + ROH (R03527, EC 3.2.1.21). Catalysed by beta-glucosidase: bglX.
